A KEGG organism pathway
Organism: Cronobacter malonaticus LMG 23826 (Prokaryotes > Bacteria > Enterobacteria > Cronobacter)
Derived from the reference map by orthology, which does not show that the pathway is active here.

Reactions:
* 2,5-Dichloro-carboxymethylenebut-2-en-4-olide => 2,5-Dichloro-4-oxohex-2-enedioate. 2,5-Dichloro-carboxymethylenebut-2-en-4-olide + H2O <=> 2,5-Dichloro-4-oxohex-2-enedioate (R06835, EC 3.1.1.45). Catalysed by carboxymethylenebutenolidase: AFK66_018635.
* cis-2-Chloro-4-carboxymethylenebut-2-en-1,4-olide => 2-Chloromaleylacetate. cis-2-Chloro-4-carboxymethylenebut-2-en-1,4-olide + H2O <=> 2-Chloromaleylacetate (R05511, EC 3.1.1.45). Catalysed by carboxymethylenebutenolidase: AFK66_018635.
* trans-4-Carboxymethylenebut-2-en-4-olide => 2-Maleylacetate. trans-4-Carboxymethylenebut-2-en-4-olide + H2O <=> 2-Maleylacetate (R06838, EC 3.1.1.45). Catalysed by carboxymethylenebutenolidase: AFK66_018635.
* cis-4-Carboxymethylenebut-2-en-4-olide => 2-Maleylacetate. cis-4-Carboxymethylenebut-2-en-4-olide + H2O <=> 2-Maleylacetate (R03893, EC 3.1.1.45). Catalysed by carboxymethylenebutenolidase: AFK66_018635.
* Protoanemonin => cis-Acetylacrylate. Protoanemonin + H2O <=> cis-Acetylacrylate (R05510, EC 3.1.1.45). Catalysed by carboxymethylenebutenolidase: AFK66_018635.
* 2,3,5-Trichlorodienelactone => 2,3,5-Trichloromaleylacetate. 2,3,5-Trichlorodienelactone + H2O <=> 2,3,5-Trichloromaleylacetate (R09136, EC 3.1.1.45). Catalysed by carboxymethylenebutenolidase: AFK66_018635.

This pathway is Chlorocyclohexane and chlorobenzene degradation - Cronobacter malonaticus LMG 23826.
KEGG pathway cmj00361
Class: Metabolism > Xenobiotics biodegradation and metabolism
